Organism: Megasphaera cerevisiae DSM 20462. Proteins placed by automatic annotation (unreviewed entries).

Sub-pathway: dUMP from dCTP
Step 1 of 1: dCTP deaminase (dUMP-forming) (EC 3.5.4.30). Genes: dcd (AB840_08225, A0A0J6WSF2)
  dCTP + 2 H2O = dUMP + NH4(+) + diphosphate [RHEA:19205]

Pathway: dUMP biosynthesis (pyrimidine metabolism) in Megasphaera cerevisiae DSM 20462.
